Organism: Miscanthus sinensis
Source: MapMan bin assignment (PLAZA 5.0)

Activity (20):
Misin12G109800, Misin19G275300, Misin18G280200, Misin14G023900, Misin18G118300, Misin01G065800, Misin04G190700, Misin01G257300, Misin02G060000, Misin17G066900, Misin17G152000, Misin03G166400, Misin19G116000, Misin16G118200, Misin04G341300, Misin11G106100, Misin17G123700, Misin02G147600, Misin11G248300, Misin01G156400

Activity (6):
MisinT430400 Misin07G106300 Misin13G154700 MisinT284400 Misin05G004900 MisinT273800

Activity (34):
Misin01G095400, Misin01G096300, Misin01G129300, Misin01G475400, Misin02G127300, Misin02G467400, Misin03G021300, Misin05G316600, Misin05G375600, Misin06G029600, Misin06G029700, Misin06G195200, Misin06G306600, Misin06G365200, Misin07G201600, Misin07G473700, Misin07G510600, Misin08G289400, Misin08G302700, Misin11G095700, Misin11G229000, Misin12G103900, Misin12G243000, Misin14G106500, Misin14G152600,
Misin15G205200, Misin16G174000, Misin17G172800, Misin18G014800, Misin18G085200, Misin19G021100, Misin19G082200, MisinT066300, MisinT326600

Activity (53):
Misin10G097100, Misin01G394400, Misin02G336600, Misin09G116900, Misin06G368200, Misin10G170400, Misin04G109800, Misin17G068800, Misin15G018100, MisinT122700, Misin04G038600, Misin02G385400, Misin06G368300, Misin14G076800, Misin12G202000, Misin15G146200, Misin05G400600, Misin05G066000, Misin14G105200, Misin11G131300, Misin14G111100, Misin18G008100, Misin06G098800, Misin02G343800, Misin16G074900,
Misin06G012000, Misin05G116600, Misin06G046700, Misin18G210500, Misin12G018900, Misin12G138500, Misin03G350700, Misin05G152400, Misin05G065900, Misin05G028800, Misin08G265400, Misin03G350900, Misin02G496900, Misin17G116500, Misin04G223800, Misin19G197200, Misin06G073800, Misin04G390100, Misin11G215700, Misin12G238700, Misin03G209600, Misin02G061300, MisinT334400, Misin01G503800, Misin07G467400,
Misin06G046800, Misin05G400500, Misin15G128200

Activity (3):
Misin01G385500, Misin02G377900, Misin15G072000

MapMan bin: Phytohormone action > signalling peptides > CRP (cysteine-rich-peptide) category
Identifier: 11.10.2
Parent bin: Phytohormone action > signalling peptides
Child terms with annotated genes: Phytohormone action > signalling peptides > CRP (cysteine-rich-peptide) category > GASA/GAST-peptide activity (20); Phytohormone action > signalling peptides > CRP (cysteine-rich-peptide) category > STIG1-peptide activity (6); Phytohormone action > signalling peptides > CRP (cysteine-rich-peptide) category > EPF/EPFL-peptide activity (34); Phytohormone action > signalling peptides > CRP (cysteine-rich-peptide) category > RALF/RALFL-peptide activity (53); Phytohormone action > signalling peptides > CRP (cysteine-rich-peptide) category > EC1-peptide activity (3)
